Organism: Candidozyma haemuli. Proteins placed by automatic annotation (unreviewed entries).

Other members. Genes: CXQ85_003831 (A0A2V1B2A5)

Pathway: pyridoxal 5'-phosphate salvage (cofactor metabolism) in Candidozyma haemuli.
